Cellular senescence - Zootoca vivipara (common lizard)
KEGG pathway zvi04218
Organism: Zootoca vivipara (common lizard) (Eukaryotes > Animals > Reptiles > Squamata)
The steps and any description are KEGG's general ones. This genome's genes are matched to them by orthology.
Class: Cellular Processes > Cell growth and death

Cellular senescence is a state of irreversible cellular arrest and can be triggered by a number of factors, such as telomere shortening, oncogene activation, irradiation, DNA damage and oxidative stress. It is characterized by enlarged flattened morphology, senescence-associated beta-galactosidase (SA-b-gal) activity, secretion of inflammatory cytokines, growth factors and matrix metalloproteinases, as part of the senescence-associated secretory phenotype (SASP). Cellular senescence is functionally associated with many biological processes including aging, tumor suppression, placental biology, embryonic development, and wound healing.

Interactions and regulation (reference wiring, genes placed by orthology)
TGFB1 group (TGFB1, TGFB2, TGFB3, 118076237 [TGFB2]) activates TGFBR1/TGFBR2/118091951 [TGFBR2].
TGFBR1/TGFBR2/118091951 [TGFBR2] activates SMAD2/SMAD3/118083703 [SMAD3].
SMAD2/SMAD3/118083703 [SMAD3] induces expression of CDKN2B.
CDKN2B inhibits the complex of CDK4/CDK6 + CCND1/CCND3.
The complex of CDK4/CDK6 + CCND1/CCND3 inhibits RB1/RBL1/RBL2 by phosphorylation.
RB1/RBL1/RBL2 inhibits E2F1 group (E2F1, E2F2, E2F3, E2F4, E2F5).
E2F1 group induces expression of MYBL2 and FOXM1.
MYBL2 binds LIN9 group (LIN9, LIN52, LIN54, RBBP4).
FOXM1 binds LIN9 group.
CDK4/CDK6 binds CCND1/CCND3.
PIK3CD group (PIK3CD, PIK3CB, PIK3CA, PIK3R1, PIK3R2, PIK3R3, 118095035 [PIK3CA_B_D]) indirectly inhibits FOXO1/FOXO3.
FOXO1/FOXO3 binds SMAD2/SMAD3/118083703 [SMAD3].
118080166 [MHC1] group (118080166 [MHC1], 118080169 [MHC1], 118081308 [MHC1], 118081333 [MHC1], 118081335 [MHC1], 118081364 [MHC1]) indirectly induces expression of CDKN1A.
CDKN1A inhibits the complex of CDK2 + CCNE1/CCNE2.
The complex of CDK2 + CCNE1/CCNE2 inhibits RB1/RBL1/RBL2 by phosphorylation.
SIRT1 inhibits FOXO3.
FOXO3 induces expression of CDKN1A.
CDKN1A inhibits the complex of CDK2 + CCNA2/CCNA1, the complex of CDK2 + CCNE1/CCNE2 and the complex of CDK4/CDK6 + CCND1/CCND3.
The complex of CDK4/CDK6 + CCND1/CCND3 inhibits RB1/RBL1/RBL2 by phosphorylation.
The complex of CDK2 + CCNE1/CCNE2 inhibits RB1/RBL1/RBL2 by phosphorylation.
The complex of CDK2 + CCNA2/CCNA1 activates MYBL2 by phosphorylation.
PTEN inhibits Phosphatidylinositol-3,4,5-trisphosphate.
Phosphatidylinositol-3,4,5-trisphosphate activates AKT1/AKT3/AKT2.
AKT1/AKT3/AKT2 inhibits FOXO3 and TSC1/TSC2 by phosphorylation.
TSC1/TSC2 inhibits RHEB.
RHEB activates MTOR.
MTOR indirectly activates TP53.
TP53 induces expression of CDKN1A.
The complex of SMAD2/SMAD3/118083703 [SMAD3] + FOXO1/FOXO3 induces expression of CDKN1A.
CDK2 binds CCNE1/CCNE2.
KRAS group (KRAS, NRAS, RRAS2, RRAS, MRAS, HRAS, 118094849 [KRAS]) activates PIK3CD group, RASSF5 and RAF1.
KRAS group activates Hydroxyl radical/Hydrogen peroxide.
PIK3CD group activates Phosphatidylinositol-3,4,5-trisphosphate.
RASSF5 activates HIPK3 group (HIPK3, HIPK4, HIPK1, HIPK2) and PPP1CB/PPP1CC/PPP1CA.
HIPK3 group activates TP53 by phosphorylation.
PPP1CB/PPP1CC/PPP1CA activates RB1/RBL1/RBL2 by dephosphorylation.
RAF1 activates MAP2K1/MAP2K2 by phosphorylation.
MAP2K1/MAP2K2 activates MAPK1/MAPK3 by phosphorylation.
MAPK1/MAPK3 activates ETS1 and MAPK14 group (MAPK14, MAPK13, MAPK11, MAPK12) by phosphorylation.
MAPK14 group activates TP53 by phosphorylation.
TP53 activates GADD45G/GADD45B/GADD45A.
GADD45G/GADD45B/GADD45A inhibits the complex of CDK1 + CCNB1/CCNB2/118084258 [CCNB3].
Hydroxyl radical/Hydrogen peroxide activates MAP2K3/MAP2K6.
MAP2K3/MAP2K6 activates MAPK14 group by phosphorylation.
The complex of RASSF5 + FBXW11/BTRC inhibits MDM2.
MDM2 inhibits TP53.
The complex of MRE11 + RAD50 + NBN binds RAD50.
The complex of MRE11 + RAD50 + NBN activates ATM by phosphorylation.
ATM inhibits SQSTM1.
ATM activates CHEK2 by phosphorylation.
CHEK2 activates TP53 by phosphorylation.
SQSTM1 inhibits GATA4.
GATA4 induces expression of TRAF3IP2.
TRAF3IP2 indirectly activates NFKB1/RELA.
The complex of RAD9A/RAD9B + RAD1 + HUS1 binds RAD1.
The complex of RAD9A/RAD9B + RAD1 + HUS1 activates ATR by phosphorylation.
ATR activates CHEK1 by phosphorylation.
ATR inhibits SQSTM1.
CHEK1 activates TP53 by phosphorylation.
CHEK1 inhibits 118092194 [CDC25A] by phosphorylation.
118092194 [CDC25A] activates the complex of CDK1 + CCNB1/CCNB2/118084258 [CCNB3], the complex of CDK2 + CCNE1/CCNE2 and the complex of CDK4/CDK6 + CCND1/CCND3.
The complex of CDK2 + CCNE1/CCNE2 inhibits RB1/RBL1/RBL2 by phosphorylation.
The complex of CDK4/CDK6 + CCND1/CCND3 inhibits RB1/RBL1/RBL2 by phosphorylation.
SIRT1 inhibits TP53.
CDK2 binds CCNA2/CCNA1.
CDK1 binds CCNB1/CCNB2/118084258 [CCNB3].
Sirolimus inhibits MTOR.
MTOR inhibits EIF4EBP1 by phosphorylation.
MAPKAPK2 inhibits ZFP36L2/ZFP36L1/118086582 [ZFP36L] by phosphorylation.
Calcium cation activates CALM1 group (CALM1, CALM2, CALM3, CALML6, CALML4, 118076518 [CALM], 118077433 [CALM], 118091433 [CALM]) and CAPN1/CAPN11/CAPN2.
CALM1 group activates PPP3CA group (PPP3CA, PPP3CB, PPP3CC, PPP3R1, 118077690 [PPP3R]).
PPP3CA group activates NFATC1 group (NFATC1, NFATC2, NFATC3, NFATC4) by dephosphorylation.
SLC25A31 group (SLC25A31, SLC25A4, SLC25A5, SLC25A6) binds the complex of SLC25A31 group + VDAC1/VDAC2/VDAC3 + PPID.

Genes
PIK3CD (118087296): phosphatidylinositol 4,5-bisphosphate 3-kinase catalytic subunit delta isoform isoform X1 [K00922; EC 2.7.1.153]
PIK3CB (118093522): phosphatidylinositol 4,5-bisphosphate 3-kinase catalytic subunit beta isoform isoform X1 [K00922; EC 2.7.1.153]
PIK3CA (118093528): phosphatidylinositol 4,5-bisphosphate 3-kinase catalytic subunit alpha isoform isoform X1 [K00922; EC 2.7.1.153]
118095035: phosphatidylinositol 4,5-bisphosphate 3-kinase catalytic subunit alpha isoform-like isoform X1 [K00922; EC 2.7.1.153]
PTEN (118096089): phosphatidylinositol 3,4,5-trisphosphate 3-phosphatase and dual-specificity protein phosphatase PTEN [K01110; EC 3.1.3.16, 3.1.3.48, 3.1.3.67]
CAPN1 (118075673): calpain-1 catalytic subunit isoform X1 [K01367; EC 3.4.22.52]
CAPN11 (118081772): calpain-11 [K01367; EC 3.4.22.52]
CDK1 (118096280): cyclin-dependent kinase 1 [K02087; EC 2.7.11.22, 2.7.11.23]
CDK4 (118078968): cyclin-dependent kinase 4 [K02089; EC 2.7.11.22]
CDK6 (118091627): cyclin-dependent kinase 6 [K02091; EC 2.7.11.22]
118076518: calmodulin-1 [K02183]
118077433: troponin C, skeletal muscle-like [K02183]
CALM1 (118078175): calmodulin-1 isoform X1 [K02183]
CALM2 (118083088): calmodulin-2 [K02183]
CALM3 (118087100): calmodulin-3 [K02183]
CALML6 (118087202): calmodulin-like protein 6 [K02183]
118091433: calmodulin-like [K02183]
CALML4 (118092532): calmodulin-like protein 4 [K02183]
CDK2 (118079609): cyclin-dependent kinase 2 [K02206; EC 2.7.11.22]
CHEK1 (118097373): serine\/threonine-protein kinase Chk1 [K02216; EC 2.7.11.1]
NFKB1 (118083370): nuclear factor NF-kappa-B p105 subunit [K02580]
PIK3R1 (118077038): phosphatidylinositol 3-kinase regulatory subunit alpha isoform X1 [K02649]
PIK3R2 (118085906): phosphatidylinositol 3-kinase regulatory subunit beta [K02649]
PIK3R3 (118088990): phosphoinositide-3-kinase regulatory subunit alpha/beta/delta [K02649]
ETS1 (118096780): protein C-ets-1 isoform X1 [K02678]
RAD1 (118077349): cell cycle checkpoint protein RAD1 [K02830; EC 3.1.11.2]
HRAS (118088586): GTPase HRas [K02833]
FBXW11 (118082518): F-box/WD repeat-containing protein 11 isoform X1 [K03362]
BTRC (118093883): F-box/WD repeat-containing protein 1A isoform X1 [K03362]
CAPN2 (118083208): calpain-2 catalytic subunit [K03853; EC 3.4.22.53]
SERPINE1 (118094767): plasminogen activator inhibitor 1 [K03982]
PPP3CA (118083590): serine/threonine-protein phosphatase 2B catalytic subunit alpha isoform isoform X1 [K04348; EC 3.1.3.16]
PPP3CB (118096206): serine/threonine-protein phosphatase 2B catalytic subunit beta isoform isoform X1 [K04348; EC 3.1.3.16]
PPP3CC (118097100): serine/threonine-protein phosphatase 2B catalytic subunit gamma isoform isoform X1 [K04348; EC 3.1.3.16]
RAF1 (118080671): RAF proto-oncogene serine/threonine-protein kinase isoform X1 [K04366; EC 2.7.11.1]
MAP2K1 (118092724): dual specificity mitogen-activated protein kinase kinase 1 [K04368; EC 2.7.12.2]
MAP2K2 (118086608): dual specificity mitogen-activated protein kinase kinase 2 isoform X1 [K04369; EC 2.7.12.2]
MAPK1 (118075832): mitogen-activated protein kinase 1 [K04371; EC 2.7.11.24]
MAPK3 (118094794): mitogen-activated protein kinase 3 [K04371; EC 2.7.11.24]
MYC (118090392): myc proto-oncogene protein [K04377]
118091951: TGF-beta receptor type-2-like isoform X1 [K04388; EC 2.7.11.30]
TGFBR2 (118092373): TGF-beta receptor type-2 [K04388; EC 2.7.11.30]
GADD45G (118076992): growth arrest and DNA damage-inducible protein GADD45 gamma [K04402]
GADD45B (118087829): growth arrest and DNA damage-inducible protein GADD45 beta [K04402]
GADD45A (118088249): growth arrest and DNA damage-inducible protein GADD45 alpha [K04402]
MAP2K3 (118092693): dual specificity mitogen-activated protein kinase kinase 3 isoform X1 [K04432; EC 2.7.12.2]
MAP2K6 (118079658): dual specificity mitogen-activated protein kinase kinase 6 isoform X1 [K04433; EC 2.7.12.2]
MAPK14 (118088107): mitogen-activated protein kinase 14 isoform X1 [K04441; EC 2.7.11.24]
MAPK13 (118088847): mitogen-activated protein kinase 13 isoform X1 [K04441; EC 2.7.11.24]
MAPK11 (118090805): mitogen-activated protein kinase 11 isoform X1 [K04441; EC 2.7.11.24]
MAPK12 (118091073): mitogen-activated protein kinase 12 isoform X1 [K04441; EC 2.7.11.24]
MAPKAPK2 (118088174): MAP kinase-activated protein kinase 2 [K04443; EC 2.7.11.1]
NFATC1 (118090569): nuclear factor of activated T-cells, cytoplasmic 1 isoform X1 [K04446]
TP53 (118094938): cellular tumor antigen p53 isoform X1 [K04451]
AKT1 (118079987): RAC-alpha serine/threonine-protein kinase isoform X1 [K04456; EC 2.7.11.1]
AKT3 (118081845): RAC-gamma serine/threonine-protein kinase isoform X1 [K04456; EC 2.7.11.1]
AKT2 (118087137): RAC-beta serine/threonine-protein kinase [K04456; EC 2.7.11.1]
SMAD2 (118077093): mothers against decapentaplegic homolog 2 isoform X1 [K04500]
CCND1 (118085960): G1/S-specific cyclin-D1 [K04503]
TGFBR1 (118094733): TGF-beta receptor type-1 isoform X1 [K04674; EC 2.7.11.30]
RBL1 (118089009): retinoblastoma-like protein 1 isoform X1 [K04681]
E2F4 (118087424): transcription factor E2F4 [K04682]
E2F5 (118090259): transcription factor E2F5 [K04682]
CDKN2B (118075361): cyclin-dependent kinase inhibitor 2B [K04685]
ATM (118084876): serine-protein kinase ATM isoform X1 [K04728; EC 2.7.11.1]
RELA (118075687): transcription factor p65 [K04735]
CACNA1D (118080704): voltage-dependent L-type calcium channel subunit alpha-1D [K04851]
ITPR1 (118080803): inositol 1,4,5-trisphosphate receptor type 1 isoform X1 [K04958]
ITPR2 (118091007): inositol 1,4,5-trisphosphate receptor type 2 isoform X1 [K04959]
ITPR3 (118089408): inositol 1,4,5-trisphosphate receptor type 3 isoform X1 [K04960]
TRPV4 (118094439): transient receptor potential cation channel subfamily V member 4 [K04973]
TRPM7 (118092703): transient receptor potential cation channel subfamily M member 7 isoform X1 [K04982; EC 2.7.11.1]
IL6 (118092352): interleukin-6 [K05405]
VDAC1 (118080354): voltage-dependent anion-selective channel protein 1 isoform X1 [K05862]
SLC25A31 (118083716): ADP/ATP translocase 4 [K05863]
SLC25A4 (118083926): ADP/ATP translocase 1 [K05863]
SLC25A5 (118084360): ADP/ATP translocase 2 [K05863]
SLC25A6 (118084911): ADP/ATP translocase 3 [K05863]
PPID (118083324): peptidyl-prolyl cis-trans isomerase D [K05864; EC 5.2.1.8]
CCNB1 (118076807): G2/mitotic-specific cyclin-B1 [K05868]
118077690: serine/threonine-protein phosphatase 2B regulatory subunit [K06268]
PPP3R1 (118082582): calcineurin subunit B type 1 isoform X1 [K06268]
PPP1CB (118083253): serine/threonine-protein phosphatase PP1-beta catalytic subunit [K06269; EC 3.1.3.16]
PPP1CC (118086298): serine/threonine-protein phosphatase PP1-gamma catalytic subunit isoform X1 [K06269; EC 3.1.3.16]
PPP1CA (118090240): serine/threonine-protein phosphatase PP1-alpha catalytic subunit isoform X1 [K06269; EC 3.1.3.16]
RB1 (118097177): retinoblastoma-associated protein isoform X1 [K06618]
E2F3 (118090422): transcription factor E2F3 isoform X1 [K06620]
CDKN1A (118088627): cyclin-dependent kinase inhibitor 1A [K06625]
CCNE1 (118087210): G1/S-specific cyclin-E1 [K06626]
CCNE2 (118089720): G1/S-specific cyclin-E1 [K06626]
CCNA2 (118084134): cyclin-A [K06627]
CCNA1 (118085131): cyclin-A [K06627]
ATR (118093914): serine\/threonine-protein kinase ATR [K06640; EC 2.7.11.1]
CHEK2 (118076474): serine\/threonine-protein kinase Chk2 isoform X1 [K06641; EC 2.7.11.1]
MDM2 (118090967): E3 ubiquitin-protein ligase Mdm2 [K06643; EC 2.3.2.27]
118092194: M-phase inducer phosphatase 1-like isoform X1 [K06645; EC 3.1.3.48]
118080166: major histocompatibility complex class I-related gene protein-like [K06751]
118080169: RLA class I histocompatibility antigen, alpha chain 11/11-like [K06751]
118081308: major histocompatibility complex class I-related gene protein-like isoform X1 [K06751]
118081333: H-2 class I histocompatibility antigen, Q9 alpha chain-like [K06751]
118081335: H-2 class I histocompatibility antigen, Q9 alpha chain-like isoform X1 [K06751]
118081364: major histocompatibility complex class I-related gene protein-like isoform X1 [K06751]
FOXO1 (118082546): forkhead box protein O1 [K07201]
MTOR (118085940): LOW QUALITY PROTEIN: serine/threonine-protein kinase mTOR [K07203; EC 2.7.11.1]
EIF4EBP1 (118097316): eukaryotic translation initiation factor 4E binding protein 1 [K07205]
TSC1 (118078373): tuberous sclerosis 1 [K07206]
TSC2 (118092654): tuberous sclerosis 2 [K07207]
RHEB (118091792): Ras homolog enriched in brain [K07208]
KRAS (118090655): GTPase KRas isoform X1 [K07827]
118094849: GTPase KRas [K07827]
NRAS (118089245): GTPase NRas [K07828]
RRAS2 (118087289): ras-related protein R-Ras2 isoform X1 [K07830]
RRAS (118094231): ras-related protein R-Ras [K07830]
MRAS (118091508): ras-related protein M-Ras [K07831]
RASSF5 (118089202): Ras association domain-containing protein 5 [K08015]
HIPK3 (118086552): homeodomain-interacting protein kinase 3 isoform X1 [K08826; EC 2.7.11.1]
HIPK4 (118087135): homeodomain-interacting protein kinase 4 [K08826; EC 2.7.11.1]
HIPK1 (118088278): homeodomain-interacting protein kinase 1 isoform X1 [K08826; EC 2.7.11.1]
HIPK2 (118090986): homeodomain-interacting protein kinase 2 isoform X1 [K08826; EC 2.7.11.1]
GATA4 (118082977): transcription factor GATA-4 [K09183]
E2F2 (118087477): transcription factor E2F2 [K09389]
FOXM1 (118084543): forkhead box protein M1 [K09406]
FOXO3 (118082204): forkhead box protein O3 [K09408]
118094983: interleukin 8 [K10030]
IGFBP3 (118077661): insulin-like growth factor-binding protein 3 [K10138]
CCND3 (118088329): G1/S-specific cyclin-D3 isoform X1 [K10152]
RBBP4 (118086078): histone-binding protein RBBP4 [K10752]
MRE11 (118084752): double-strand break repair protein MRE11 [K10865]
RAD50 (118080342): DNA repair protein RAD50 [K10866; EC 3.6.-.-]
NBN (118089824): nibrin [K10867]
HUS1 (118094930): HUS1 checkpoint protein [K10903]
RAD9A (118090225): cell cycle checkpoint control protein RAD9A [K10994; EC 3.1.11.2]
RAD9B (118086615): cell cycle checkpoint control protein RAD9B [K10995]
SIRT1 (118096657): NAD-dependent protein deacetylase sirtuin-1 isoform X1 [K11411; EC 2.3.1.286]
TGFB1 (118086683): transforming growth factor beta-1 proprotein [K13375]
118076237: transforming growth factor beta-2 [K13376]
TGFB2 (118083182): transforming growth factor beta-2 proprotein isoform X1 [K13376]
TGFB3 (118081749): transforming growth factor beta-3 proprotein [K13377]
SQSTM1 (118080412): sequestosome-1 [K14381]
VDAC2 (118096309): voltage-dependent anion-selective channel protein 2 isoform X1 [K15040]
VDAC3 (118085968): voltage-dependent anion-selective channel protein 3 [K15041]
RBL2 (118085863): retinoblastoma-like protein 2 [K16332]
NFATC2 (118088305): nuclear factor of activated T-cells, cytoplasmic 2 isoform X1 [K17332]
NFATC3 (118086362): nuclear factor of activated T-cells, cytoplasmic 3 [K17333]
NFATC4 (118078720): nuclear factor of activated T-cells, cytoplasmic 4 [K17334]
E2F1 (118089236): transcription factor E2F1 isoform X1 [K17454]
ZFP36L2 (118083114): butyrate response factor [K18753]
ZFP36L1 (118084250): butyrate response factor [K18753]
118086582: butyrate response factor [K18753]
MCU (118096112): calcium uniporter protein, mitochondrial isoform X1 [K20858]
TRAF3IP2 (118082129): adaptor protein CIKS [K21124]
MYBL2 (118088892): myb-related protein B [K21769]
CCNB2 (118093314): G2/mitotic-specific cyclin-B2 [K21770]
118084258: G2/mitotic-specific cyclin-B3 [K21771]
LIN9 (118083228): protein lin-9 [K21773]
LIN52 (118081984): protein lin-52 [K21775]
LIN54 (118083492): protein lin-54 [K21776]
118083703: mothers against decapentaplegic homolog 3 [K23605]
SMAD3 (118093281): mothers against decapentaplegic homolog 3 [K23605]
